NAD(+) biosynthesis in Litoreibacter ponti

Class: Cofactor biosynthesis. Proteins placed by automatic annotation (unreviewed entries).

Sub-pathway: iminoaspartate from L-aspartate (dehydrogenase route)
Step 1 of 1: aspartate dehydrogenase (EC 1.4.1.21). Genes: nadX (C8N43_2030, A0A2T6BMQ2)
  L-aspartate + NAD(+) + H2O = oxaloacetate + NH4(+) + NADH + H(+) [RHEA:11788]
  L-aspartate + NADP(+) + H2O = oxaloacetate + NH4(+) + NADPH + H(+) [RHEA:11784]

Sub-pathway: nicotinate D-ribonucleotide from nicotinate
Step 1 of 1: nicotinate phosphoribosyltransferase (EC 6.3.4.21). Genes: pncB (C8N43_2222, A0A2T6BNC6)
  5-phospho-alpha-D-ribose 1-diphosphate + nicotinate + ATP + H2O = nicotinate beta-D-ribonucleotide + ADP + phosphate + diphosphate [RHEA:36163]

Sub-pathway: deamido-NAD(+) from nicotinate D-ribonucleotide
Step 1 of 1: nicotinate-nucleotide adenylyltransferase (EC 2.7.7.18). Genes: nadD (C8N43_3622, A0A2T6BFH3)
  nicotinate beta-D-ribonucleotide + ATP + H(+) = deamido-NAD(+) + diphosphate [RHEA:22860]

Sub-pathway: NAD(+) from deamido-NAD(+) (L-Gln route)
Step 1 of 1: NAD(+) synthase (glutamine-hydrolyzing) (EC 6.3.5.1). Genes: nadE (C8N43_2124, A0A2T6BN45)
  deamido-NAD(+) + L-glutamine + ATP + H2O = L-glutamate + AMP + diphosphate + NAD(+) + H(+) [RHEA:24384]

Sub-pathway: quinolinate from L-kynurenine
Step 2 of 3: kynureninase (EC 3.7.1.3). Genes: kynU (C8N43_3367, A0A2T6BEQ3)
  L-kynurenine + H2O = anthranilate + L-alanine + H(+) [RHEA:16813]
  3-hydroxy-L-kynurenine + H2O = 3-hydroxyanthranilate + L-alanine + H(+) [RHEA:25143]
